Pathway: Histidine metabolism - Dechloromonas aquae
KEGG pathway daj00340
Organism: Dechloromonas aquae (Prokaryotes > Bacteria > Betaproteobacteria > Dechloromonas)
The steps and any description are KEGG's general ones. This genome's genes are matched to them by orthology.
Only part of this genome's gene assignments is listed here.
Class: Metabolism > Amino acid metabolism

[Histidine biosynthesis, PRPP => histidine (module M00026, complete in this genome)]
Step 1: 5-Phospho-alpha-D-ribose 1-diphosphate <=> 1-(5-Phospho-D-ribosyl)-ATP. 1-(5-Phospho-D-ribosyl)-ATP + Diphosphate <=> ATP + 5-Phospho-alpha-D-ribose 1-diphosphate (R01071, EC 2.4.2.17). Catalysed by ATP phosphoribosyltransferase: hisG (VX159_12560).
Step 2: 1-(5-Phospho-D-ribosyl)-ATP => Phosphoribosyl-AMP. Reaction R04035.
Step 3: Phosphoribosyl-AMP => 5-(5-Phospho-D-ribosylaminoformimino)-1-(5-phosphoribosyl)-imidazole-4-carboxamide. Phosphoribosyl-AMP + H2O <=> 5-(5-Phospho-D-ribosylaminoformimino)-1-(5-phosphoribosyl)-imidazole-4-carboxamide (R04037, EC 3.5.4.19). Catalysed by phosphoribosyl-AMP cyclohydrolase: hisI (VX159_12500).
Step 4: 5-(5-Phospho-D-ribosylaminoformimino)-1-(5-phosphoribosyl)-imidazole-4-carboxamide <=> N-(5'-Phospho-D-1'-ribulosylformimino)-5-amino-1-(5''-phospho-D-ribosyl)-4-imidazolecarboxamide (R04640, EC 5.3.1.16). Catalysed by phosphoribosylformimino-5-aminoimidazole carboxamide ribotide isomerase: hisA (VX159_12510).
Step 5: N-(5'-Phospho-D-1'-ribulosylformimino)-5-amino-1-(5''-phospho-D-ribosyl)-4-imidazolecarboxamide => D-erythro-1-(Imidazol-4-yl)glycerol 3-phosphate. N-(5'-Phospho-D-1'-ribulosylformimino)-5-amino-1-(5''-phospho-D-ribosyl)-4-imidazolecarboxamide + L-Glutamine <=> D-erythro-1-(Imidazol-4-yl)glycerol 3-phosphate + 1-(5'-Phosphoribosyl)-5-amino-4-imidazolecarboxamide + L-Glutamate (R04558, EC 4.3.2.10). Catalysed by imidazole glycerol-phosphate synthase subunit HisF: hisF (VX159_12505); imidazole glycerol-phosphate synthase subunit HisH: hisH (VX159_12515).
Step 6: D-erythro-1-(Imidazol-4-yl)glycerol 3-phosphate => 3-(Imidazol-4-yl)-2-oxopropyl phosphate. Reaction R03457.
Step 7: 3-(Imidazol-4-yl)-2-oxopropyl phosphate <=> L-Histidinol phosphate. L-Histidinol phosphate + 2-Oxoglutarate <=> 3-(Imidazol-4-yl)-2-oxopropyl phosphate + L-Glutamate (R03243, EC 2.6.1.9). Catalysed by histidinol-phosphate aminotransferase: hisC (VX159_08735), hisC (VX159_12525).
Step 8: L-Histidinol phosphate => L-Histidinol. Reaction R03013.
Step 9: L-Histidinol => L-Histidinal. L-Histidinol + NAD+ <=> L-Histidinal + NADH + H+ (R03012, EC 1.1.1.23). Catalysed by histidinol dehydrogenase: hisD (VX159_12555).
Step 10: L-Histidinal => L-Histidine. L-Histidinal + H2O + NAD+ <=> L-Histidine + NADH + H+ (R01163, EC 1.1.1.23). Catalysed by histidinol dehydrogenase: hisD.

[Further reactions]
L-Glutamate + L-Cysteine => gamma-L-Glutamyl-L-cysteine. ATP + L-Glutamate + L-Cysteine <=> ADP + Orthophosphate + gamma-L-Glutamyl-L-cysteine (R00894, EC 6.3.2.2). Catalysed by glutamate---cysteine ligase: gshA (VX159_16010).

[Modules complete in this genome]
Histidine biosynthesis, PRPP => histidine (M00026)
